(R)-pantothenate biosynthesis in Rubellimicrobium mesophilum DSM 19309

Class: Cofactor biosynthesis. Proteins placed by automatic annotation (unreviewed entries).

Sub-pathway: (R)-pantoate from 3-methyl-2-oxobutanoate
Step 1 of 2: 3-methyl-2-oxobutanoate hydroxymethyltransferase (EC 2.1.2.11). Genes: panB (Rumeso_04871, A0A017HCL4)
  (6R)-5,10-methylene-5,6,7,8-tetrahydrofolate + 3-methyl-2-oxobutanoate + H2O = 2-dehydropantoate + (6S)-5,6,7,8-tetrahydrofolate [RHEA:11824]

Sub-pathway: (R)-pantothenate from (R)-pantoate and beta-alanine
Step 1 of 1: pantoate--beta-alanine ligase (AMP-forming) (EC 6.3.2.1). Genes: panC (Rumeso_04870, A0A017HCT2)
  (R)-pantoate + beta-alanine + ATP = (R)-pantothenate + AMP + diphosphate + H(+) [RHEA:10912]
